# Predicted complex APOOL-CARD19-CRACR2B-IMMT and others
Organism: Homo sapiens
Complex Portal accession: CPX-21738

Components:
MTX2 (Metaxin-2, UniProt O75431)
IMMT (MICOS complex subunit MIC60, UniProt Q16891)
MTX3 (Metaxin-3, UniProt Q5HYI7)
APOOL (MICOS complex subunit MIC27, UniProt Q6UXV4)
CRACR2B (EF-hand calcium-binding domain-containing protein 4A, UniProt Q8N4Y2)
CARD19 (Caspase recruitment domain-containing protein 19, UniProt Q96LW7)
TRAK1 (Trafficking kinesin-binding protein 1, UniProt Q9UPV9)
SAMM50 (Sorting and assembly machinery component 50 homolog, UniProt Q9Y512)

hu.MAP: huMAP3_02950.1
Evidence: machine learning method evidence used in automatic assertion (ECO:0008004)